# Sphingolipid metabolism - Flavobacterium faecale
KEGG pathway ffa00600
Organism: Flavobacterium faecale (Prokaryotes > Bacteria > Bacteroidota > Flavobacterium)
Projected from a reference pathway through KEGG orthologs, so not all of it need apply to this organism.
Class: Metabolism > Lipid metabolism

[Reactions]
* Digalactosylceramide => Galactosylceramide. Digalactosylceramide + H2O <=> Galactosylceramide + D-Galactose (R04019, EC 3.2.1.22). Catalysed by alpha-galactosidase: FFWV33_05070.
* Sulfatide => Galactosylceramide. Sulfatide + H2O <=> Galactosylceramide + Sulfate (R04856, EC 3.1.6.8). Catalysed by arylsulfatase A: FFWV33_15120, FFWV33_15125.
* Lactosylceramide => Glucosylceramide. Lactosylceramide + H2O <=> Glucosylceramide + D-Galactose (R03355, EC 3.2.1.23). Catalysed by beta-galactosidase: FFWV33_14485, FFWV33_14590, FFWV33_14865, FFWV33_14910, FFWV33_17885, FFWV33_17940, FFWV33_17990, FFWV33_18100, FFWV33_15170, FFWV33_14645, FFWV33_14695, FFWV33_15240.
* Lactosylceramide sulfate => Lactosylceramide. Lactosylceramide sulfate + H2O <=> Lactosylceramide + Sulfate (R12961, EC 3.1.6.8). Catalysed by arylsulfatase A: FFWV33_15120, FFWV33_15125.
* alpha-D-Galactosyl-(1->4)-beta-D-galactosyl-(1->4)-beta-D-glucosyl-(1<->1)-ceramide => Lactosylceramide. alpha-D-Galactosyl-(1->4)-beta-D-galactosyl-(1->4)-beta-D-glucosyl-(1<->1)-ceramide + H2O <=> D-Galactose + Lactosylceramide (R03618, EC 3.2.1.22). Catalysed by alpha-galactosidase: FFWV33_05070.
